Organism: Vaccinium macrocarpon
Source: MapMan bin assignment (PLAZA 5.0)

Genes assigned to this bin (1):
- vmacro09607

MapMan bin: Cellular respiration > oxidative phosphorylation > cytochrome c oxidase complex > accessory assembly components > component COX15
Identifier: 2.4.5.2.3
Parent bin: Cellular respiration > oxidative phosphorylation > cytochrome c oxidase complex > accessory assembly components
